Pathway: Porphyrin metabolism - Adlercreutzia hattorii
KEGG pathway ahat00860
Organism: Adlercreutzia hattorii (Prokaryotes > Bacteria > Actinomycetota > Adlercreutzia)
The steps and any description are KEGG's general ones. This genome's genes are matched to them by orthology.
Class: Metabolism > Metabolism of cofactors and vitamins

[Reactions]
L-Glutamate => L-Glutamyl-tRNA(Glu). tRNA(Glu) + L-Glutamate + ATP <=> L-Glutamyl-tRNA(Glu) + Diphosphate + AMP (R05578, EC 6.1.1.17). Catalysed by glutamyl-tRNA synthetase: dapA (ADCFC_11500), ADCFC_13080.
L-Glutamyl-tRNA(Glu) => (S)-4-Amino-5-oxopentanoate. L-Glutamyl-tRNA(Glu) + NADPH + H+ <=> (S)-4-Amino-5-oxopentanoate + tRNA(Glu) + NADP+ (R04109, EC 1.2.1.70). Catalysed by glutamyl-tRNA reductase: dmsB_3 (ADCFC_16440).
Protoporphyrin => Heme. Protoporphyrin + Fe2+ <=> Heme + 2 H+ (R00310, EC 4.98.1.1). Catalysed by protoporphyrin/coproporphyrin ferrochelatase: ndk (ADCFC_13340).
Coproporphyrin III => Fe-coproporphyrin III. Fe-coproporphyrin III + 2 H+ <=> Coproporphyrin III + Fe2+ (R11329, EC 4.99.1.9). Catalysed by protoporphyrin/coproporphyrin ferrochelatase: ndk.
Fe-coproporphyrin III => Heme. Fe-coproporphyrin III + 2 S-Adenosyl-L-methionine <=> Heme + 2 CO2 + 2 5'-Deoxyadenosine + 2 L-Methionine (R12002, EC 1.3.98.6). Catalysed by AdoMet-dependent heme synthase: ADCFC_16430.
